Organism: Arabidopsis thaliana
Source: MapMan bin assignment (Mercator4 X4, Ensembl Plants 39)

Genes assigned to this bin (1):
- AT1G67700 (multidrug resistance protein)

MapMan bin: Photosynthesis > photophosphorylation > photosystem II > assembly and maintenance > HHL1 protein
Identifier: 1.1.1.3.23
Parent bin: Photosynthesis > photophosphorylation > photosystem II > assembly and maintenance
